Coenzyme metabolism > pyridoxalphosphate biosynthesis > pyridoxal 5'-phosphate synthase complex > glutaminase component
Aquilegia oxysepala, MapMan bin assignment (PLAZA 5.0)

Identifier: 7.7.1.2
Parent bin: Coenzyme metabolism > pyridoxalphosphate biosynthesis > pyridoxal 5'-phosphate synthase complex

Genes assigned to this bin (1):
- Aqoxy1G03172
